Organism: Schumannella soli. Proteins placed by automatic annotation (unreviewed entries).

Sub-pathway: GMP from XMP (L-Gln route)
Step 1 of 1: GMP synthase (glutamine-hydrolyzing) (EC 6.3.5.2). Genes: guaA (FJ657_14055, A0A506XPY6)
  XMP + L-glutamine + ATP + H2O = GMP + L-glutamate + AMP + diphosphate + 2 H(+) [RHEA:11680]

Pathway: GMP biosynthesis (purine metabolism) in Schumannella soli.
